CTP biosynthesis via de novo pathway in Alloacidobacterium dinghuense

Class: Pyrimidine metabolism. Proteins placed by automatic annotation (unreviewed entries).

Sub-pathway: UDP from UMP (UMPK route)
Step 1 of 1: UMP kinase (EC 2.7.4.22). Genes: pyrH (H7849_25045, A0A7G8BI45)
  UMP + ATP = UDP + ADP [RHEA:24400]

Sub-pathway: CTP from UDP
Step 2 of 2: CTP synthase (glutamine hydrolyzing) (EC 6.3.4.2). Genes: pyrG (H7849_16955, A0A7G8BE28)
  UTP + L-glutamine + ATP + H2O = CTP + L-glutamate + ADP + phosphate + 2 H(+) [RHEA:26426]
  L-glutamine + H2O = L-glutamate + NH4(+) [RHEA:15889]
  UTP + NH4(+) + ATP = CTP + ADP + phosphate + 2 H(+) [RHEA:16597]
